Organism: Aeromonas molluscorum 848. Proteins placed by automatic annotation (unreviewed entries).

Sub-pathway: phenylpyruvate from prephenate
Step 1 of 1: prephenate dehydratase (EC 4.2.1.51); chorismate mutase (EC 5.4.99.5). Genes: G113_06759 (R1F7R0)
  prephenate + H(+) = 3-phenylpyruvate + CO2 + H2O [RHEA:21648]
  chorismate = prephenate [RHEA:13897]

Pathway: L-phenylalanine biosynthesis (amino-acid biosynthesis) in Aeromonas molluscorum 848.
